Predicted complex BCAS3-CORO6-EID2-EID2B and others
Organism: Homo sapiens
Complex Portal accession: CPX-22320

Components:
YJEFN3 (YjeF N-terminal domain-containing protein 3, UniProt A6XGL0)
ZBTB16 (Zinc finger and BTB domain-containing protein 16, UniProt Q05516)
CORO6 (Coronin-6, UniProt Q6QEF8)
EID2 (EP300-interacting inhibitor of differentiation 2, UniProt Q8N6I1)
EID2B (EP300-interacting inhibitor of differentiation 2B, UniProt Q96D98)
PHAF1 (Phagosome assembly factor 1, UniProt Q9BSU1)
BCAS3 (BCAS3 microtubule associated cell migration factor, UniProt Q9H6U6)
MAGEE1 (Melanoma-associated antigen E1, UniProt Q9HCI5)
WIPI2 (WD repeat domain phosphoinositide-interacting protein 2, UniProt Q9Y4P8)

hu.MAP: huMAP3_13832.1
Evidence: machine learning method evidence used in automatic assertion (ECO:0008004)